Regulon: RrC184_p2 targets
Species: Raphanus raphanistrum
Database: PlantRegMap
Method: promoter scan with the factor's binding motif, no further support

Genes with the motif in their promoter (333):
RrC10046_p1, RrC10065_p1, RrC100_p9, RrC1014_p3, RrC10279_p1, RrC103_p1, RrC10405_p1, RrC10405_p2, RrC1041_p4, RrC10473_p1, RrC10542_p2, RrC1066_p3, RrC1067_p3, RrC1067_p4, RrC10859_p1, RrC1090_p2, RrC11075_p3, RrC11086_p1, RrC1109_p1, RrC11146_p2, RrC1122_p7, RrC1125_p3, RrC1144_p1, RrC11593_p1, RrC1164_p5,
RrC11658_p2, RrC1170_p1, RrC1172_p5, RrC11881_p1, RrC1199_p6, RrC12004_p2, RrC12033_p1, RrC12088_p1, RrC12109_p1, RrC12243_p1, RrC12380_p1, RrC12608_p1, RrC12774_p1, RrC12778_p1, RrC1283_p4, RrC128_p7, RrC128_p8, RrC13016_p1, RrC13083_p1, RrC1314_p2, RrC1324_p4, RrC13259_p2, RrC13548_p1, RrC13658_p1, RrC13682_p2,
RrC13682_p3, RrC13735_p2, RrC1379_p1, RrC14395_p2, RrC1441_p4, RrC1447_p2, RrC1462_p4, RrC1484_p6, RrC1505_p2, RrC1522_p4, RrC15232_p1, RrC1525_p1, RrC15316_p2, RrC153_p6, RrC15423_p1, RrC15626_p1, RrC1571_p3, RrC1583_p1, RrC1589_p1, RrC1590_p3, RrC1607_p3, RrC16128_p1, RrC1620_p5, RrC16229_p1, RrC16341_p2,
RrC1641_p3, RrC16722_p1, RrC16881_p1, RrC16881_p2, RrC16908_p2, RrC16927_p1, RrC17028_p1, RrC17138_p2, RrC1723_p3, RrC17279_p1, RrC17321_p1, RrC17365_p1, RrC1758_p4, RrC17610_p1, RrC17676_p1, RrC1772_p1, RrC17805_p1, RrC1794_p3, RrC1811_p7, RrC1819_p1, RrC1849_p3, RrC18536_p1, RrC1877_p5, RrC1886_p5, RrC19157_p1,
RrC1946_p6, RrC19590_p1, RrC1965_p1, RrC196_p1, RrC196_p9, RrC1985_p7, RrC1988_p2, RrC19905_p1, RrC2006_p2, RrC2015_p2, RrC20222_p3, RrC20516_p1, RrC2064_p1, RrC20813_p2, RrC20937_p1, RrC2094_p1, RrC2100_p1, RrC2112_p1, RrC21438_p1, RrC2163_p1, RrC2175_p1, RrC21763_p1, RrC21828_p1, RrC2188_p2, RrC21_p7,
RrC2234_p5, RrC22500_p1, RrC2269_p2, RrC2278_p5, RrC22844_p1, RrC228_p10, RrC2304_p2, RrC2314_p2, RrC2333_p4, RrC23374_p1, RrC2342_p2, RrC23573_p1, RrC23672_p2, RrC23709_p1, RrC23780_p1, RrC23797_p2, RrC237_p6, RrC2412_p2, RrC2413_p3, RrC2488_p2, RrC2494_p5, RrC24970_p1, RrC24981_p1, RrC25068_p1, RrC25262_p1,
RrC2533_p1, RrC2576_p4, RrC2576_p5, RrC259_p7, RrC26104_p1, RrC2626_p4, RrC26361_p1, RrC2653_p1, RrC2680_p2, RrC2727_p1, RrC27305_p1, RrC27328_p1, RrC27353_p1, RrC27365_p1, RrC2736_p2, RrC27634_p1, RrC2763_p2, RrC27842_p1, RrC28179_p1, RrC2829_p3, RrC2846_p3, RrC2848_p3, RrC284_p7, RrC2854_p2, RrC2854_p3,
RrC2899_p3, RrC289_p2, RrC289_p4, RrC2920_p1, RrC2939_p2, RrC29489_p1, RrC296_p2, RrC30180_p1, RrC3048_p3, RrC30623_p1, RrC307_p8, RrC30898_p1, RrC30_p4, RrC3100_p3, RrC3100_p4, RrC31145_p1, RrC31568_p1, RrC32146_p2, RrC3240_p2, RrC327_p5, RrC3286_p2, RrC334_p5, RrC33569_p1, RrC3447_p3, RrC3538_p1,
RrC355_p2, RrC3629_p2, RrC3767_p2, RrC3795_p2, RrC38961_p1, RrC40592_p1, RrC4156_p2, RrC4175_p1, RrC4199_p3, RrC4233_p2, RrC4245_p1, RrC4283_p1, RrC4303_p1, RrC4315_p2, RrC4335_p1, RrC43664_p1, RrC4382_p4, RrC4435_p2, RrC4500_p1, RrC4570_p3, RrC4591_p2, RrC468_p10, RrC468_p11, RrC470_p1, RrC4740_p2,
RrC476_p1, RrC4807_p1, RrC482_p1, RrC4854_p1, RrC4860_p1, RrC4884_p1, RrC48_p6, RrC48_p7, RrC4922_p2, RrC4929_p3, RrC4983_p2, RrC506_p8, RrC5149_p1, RrC5159_p2, RrC5173_p2, RrC5238_p1, RrC5238_p2, RrC5246_p1, RrC5255_p2, RrC52_p8, RrC534_p5, RrC534_p6, RrC5362_p1, RrC5473_p2, RrC547_p7,
RrC551_p2, RrC5541_p3, RrC5541_p4, RrC554_p3, RrC5591_p3, RrC561_p4, RrC562_p1, RrC5710_p1, RrC5712_p2, RrC5741_p1, RrC5854_p3, RrC5870_p1, RrC5904_p2, RrC5911_p1, RrC6086_p2, RrC60_p6, RrC60_p8, RrC613_p2, RrC6190_p2, RrC6197_p2, RrC6315_p2, RrC642_p3, RrC648_p8, RrC6607_p1, RrC676_p3,
RrC6777_p3, RrC6788_p4, RrC686_p6, RrC6898_p2, RrC690_p3, RrC6976_p1, RrC6989_p1, RrC7050_p2, RrC7197_p2, RrC720_p2, RrC7223_p2, RrC7231_p2, RrC7238_p2, RrC7248_p3, RrC7293_p1, RrC729_p4, RrC7350_p1, RrC7423_p1, RrC7482_p1, RrC7514_p1, RrC752_p2, RrC7597_p1, RrC7598_p1, RrC7622_p3, RrC7686_p2,
RrC76_p8, RrC799_p3, RrC8021_p1, RrC8094_p1, RrC8094_p2, RrC8114_p1, RrC8223_p1, RrC8234_p2, RrC8349_p1, RrC8440_p1, RrC847_p1, RrC8500_p2, RrC8609_p1, RrC8682_p1, RrC8736_p1, RrC874_p1, RrC8883_p1, RrC8889_p1, RrC8979_p1, RrC902_p3, RrC907_p2, RrC90_p1, RrC9178_p3, RrC9222_p1, RrC9338_p1,
RrC9352_p2, RrC9414_p2, RrC9454_p2, RrC9508_p1, RrC9607_p2, RrC97_p7, RrC9838_p2, RrC9871_p1
